MapMan bin: RNA biosynthesis > organelle machinery > RNA polymerase activities > plastid-encoded RNA polymerase (PEP) complex > essential co-factor components > component PAP2/TAC2
Species: Aegilops tauschii
Database: MapMan bin assignment (PLAZA 5.0)
Identifier: 15.6.1.2.2.2
Parent bin: RNA biosynthesis > organelle machinery > RNA polymerase activities > plastid-encoded RNA polymerase (PEP) complex > essential co-factor components

Genes assigned to this bin (1):
- AET5Gv21119900
